MapMan bin: RNA processing > messenger ribonucleoparticle (mRNP) export > TREX/THO mRNP trafficking complex > THO subcomplex > component THOC2/Tho2
Species: Tripterygium wilfordii
Database: MapMan bin assignment (PLAZA 5.0)
Identifier: 16.10.1.1.2
Parent bin: RNA processing > messenger ribonucleoparticle (mRNP) export > TREX/THO mRNP trafficking complex > THO subcomplex

Genes assigned to this bin (1):
- TWI74G0603
